model_VN_M9_vio-fad (27410/group-assignment-2021-group_1_vibrio_natriegens_2021): Glycine, serine and threonine metabolism
Organism: Vibrio natriegens NBRC 15636 = ATCC 14048 = DSM 759
5 reactions and 6 genes.
The model file names no subsystems; reactions are grouped by the subsystem or pathway that their identifiers have in BiGG, VMH, KEGG or MetaCyc, so a group may be only a fragment of its pathway.

- Betaine aldehyde + H2O + NAD+ => Glycine betaine + 2 H+ + NADH in the cytosol. Betaine-aldehyde dehydrogenase (EC 1.2.1.8), encoded by WP_020333793.1 or WP_020335441.1.
- Glycine betaine + L-Homocysteine => L-Methionine + N,N-Dimethylglycine in the cytosol. Betaine-homocysteine S-methyltransferase (EC 2.1.1.5), no gene assigned.
- FAD + H2O + N,N-Dimethylglycine <=> FADH2 + Formaldehyde + Sarcosine in the cytosol. DMGDH, no gene assigned.
- Glycine + H+ + Lipoylprotein => CO2 + S Aminomethyldihydrolipoylprotein in the cytosol. Glycine-cleavage complex (EC 1.4.4.2), encoded by WP_020336079.1.
- 2-Oxobutanoate + CoA + NAD+ => CO2 + NADH + Propanoyl-CoA in the cytosol. 2-Oxobutanoate dehydrogenase, cytosolic, encoded by WP_014234327.1 and WP_020334965.1 and WP_020334966.1.